Selenocompound metabolism - Corynebacterium hadale
KEGG pathway chad00450
Organism: Corynebacterium hadale (Prokaryotes > Bacteria > Actinomycetota > Corynebacterium)
Genes are placed on KEGG's reference pathway by orthology. The organism may not use every step.
Class: Metabolism > Metabolism of other amino acids

## Reactions
  L-Selenocysteine => L-Alanine + Hydrogen selenide. L-Selenocysteine + Reduced acceptor <=> Hydrogen selenide + L-Alanine + Acceptor (R03599, EC 4.4.1.16). Catalysed by cysteine desulfurase / selenocysteine lyase: csd (CHAD_06455).
  L-Seryl-tRNA(Sec) + Selenophosphoric acid => L-Selenocysteinyl-tRNA(Sec). L-Seryl-tRNA(Sec) + Selenophosphoric acid <=> L-Selenocysteinyl-tRNA(Sec) + Orthophosphate (R08219, EC 2.9.1.1). Catalysed by L-seryl-tRNA(Ser) seleniumtransferase: selA (CHAD_04665).
  Selenate => Adenylyl selenate. ATP + Selenate <=> Diphosphate + Adenylyl selenate (R04929, EC 2.7.7.4). Catalysed by sulfate adenylyltransferase subunit 1: cysNC (CHAD_11005); sulfate adenylyltransferase subunit 2: cysD (CHAD_11010).
  L-Selenocysteine => L-Selenocystathionine. O-Phosphorylhomoserine + L-Selenocysteine <=> L-Selenocystathionine + Orthophosphate (R04944, EC 2.5.1.48). Catalysed by cystathionine gamma-synthase: metB (CHAD_09650).
  L-Selenocystathionine => Selenohomocysteine. L-Selenocystathionine + H2O <=> Selenohomocysteine + Ammonia + Pyruvate (R04941, EC 4.4.1.13). Catalysed by cysteine-S-conjugate beta-lyase: patB (CHAD_09290).
  Selenohomocysteine => L-Selenomethionine. Selenohomocysteine + 5-Methyltetrahydropteroyltri-L-glutamate <=> L-Selenomethionine + Tetrahydropteroyltri-L-glutamate (R09365, EC 2.1.1.14). Catalysed by 5-methyltetrahydropteroyltriglutamate--homocysteine methyltransferase: metE (CHAD_00135).
  L-Selenomethionine => Selenomethionyl-tRNA(Met). ATP + L-Selenomethionine + tRNA(Met) <=> AMP + Diphosphate + Selenomethionyl-tRNA(Met) (R04773, EC 6.1.1.10). Catalysed by methionyl-tRNA synthetase: metG (CHAD_03925).
  L-Selenocysteine => L-Selenocystathionine. O-Succinyl-L-homoserine + L-Selenocysteine <=> L-Selenocystathionine + Succinate (R04946, EC 2.5.1.48). Catalysed by cystathionine gamma-synthase: metB.
  Selenite => Hydrogen selenide. Hydrogen selenide + 3 NADP+ + 3 H2O <=> Selenite + 3 NADPH + 5 H+ (R03596, EC 1.8.1.9). Catalysed by thioredoxin reductase (NADPH): trxB2 (CHAD_12625).
  Methylselenic acid => Methaneselenol. 2 NADPH + 2 H+ + Methylselenic acid <=> 2 NADP+ + 2 H2O + Methaneselenol (R09372, EC 1.8.1.9). Catalysed by thioredoxin reductase (NADPH): trxB2.
